AGORA2 Ralstonia insidiosa FC1138, a genome-scale metabolic model of Ralstonia insidiosa FC1138: subsystems with one or two reactions

Carbon fixation pathways in prokaryotes
- 3-hydroxypropanoyl-CoA(4-) <=> H2O + acryloyl-CoA(4-) in the cytosol. 3-Hydroxypropionyl-CoA hydro-lyase, encoded by ACS15_RS26025 or ACS15_RS00805 or ACS15_RS09790 or ACS15_RS01105 or ACS15_RS02285 or ACS15_RS18880 or ACS15_RS06390 or ACS15_RS22120 or ACS15_RS20755 or ACS15_RS05520 or ACS15_RS22415 or ACS15_RS23685 or ACS15_RS02270 or ACS15_RS07905.

Aminobenzoate degradation
- 4-nitrophenyl phosphate(2-) + H2O => H+ + phosphate + 4-Hydroxynitrobenzene, p-Nitrophenol in the cytosol. 4-Nitrophenyl phosphate phosphohydrolase (EC 3.1.3.1, 3.1.3.2, 3.1.3.41), encoded by ACS15_RS08525 or ACS15_RS18040 or ACS15_RS18045.

Nucleotide sugar metabolism
- dTTP + D-Glucose 1-phosphate + H+ => dTDP-glucose(2-) + Diphosphate in the cytosol. Glucose-1-Phosphate Thymidylyltransferase (EC 2.7.7.24), encoded by ACS15_RS03610.
- dTDP-glucose(2-) => dTDP-4-dehydro-6-deoxy-alpha-D-glucose(2-) + H2O in the cytosol. DTDPglucose 4, 6-Dehydratase (EC 4.2.1.46), encoded by ACS15_RS03600.

tRNA Charging
- L-Glutamyl-tRNA(Glu) + H+ + NADPH => L-Glutamate 1-semialdehyde + NADP+ + tRNA (Glu) in the cytosol. glutamyl-tRNA reductase (EC 1.2.1.70), encoded by ACS15_RS15295.
- ATP + L-glutamate + tRNA (Glu) => AMP + L-Glutamyl-tRNA(Glu) + Diphosphate in the cytosol. Glutamyl-tRNA synthetase (EC 6.1.1.17), encoded by ACS15_RS10365.

Tetrahydrobiopterin metabolism
- GTP + H2O => 7,8-dihydroneopterin 3-triphosphate(4-) + Formate + H+ in the cytosol. GTP Cyclohydrolase I (EC 3.5.4.16), encoded by ACS15_RS22860 or ACS15_RS04555.
- 4a-hydroxytetrahydrobiopterin => 6,7-dihydrobiopterin + H2O in the cytosol. Tetrahydrobiopterin-4A-Carbinolamine Dehydratase, encoded by ACS15_RS17405.

Miscellaneous
- CO2 + H2O <=> H+ + Bicarbonate in the cytosol. Carboxylic Acid Dissociation (EC 4.2.1.1), encoded by ACS15_RS00945 or ACS15_RS22765 or ACS15_RS15855.

Drug metabolism
- ATP [cytosol] + H2O [cytosol] + potassium [periplasm] => ADP [cytosol] + H+ [periplasm] + potassium [cytosol] + phosphate [cytosol]. H+/K+ Gastric/Non-Gastric P-ATPase And ABC ATPase, periplasmatic (EC 3.6.3.10, 3.6.3.12), no gene assigned.
- 2 H+ [periplasm] + NADH [cytosol] + NADP+ [cytosol] => 2 H+ [cytosol] + NAD+ [cytosol] + NADPH [cytosol]. NAD(P) transhydrogenase, periplasmatic (EC 1.6.1.1), no gene assigned.

Biosynthesis of siderophore group nonribosomal peptides
- H2O + Isochorismate => 2,3-Dihydro-2,3-dihydroxybenzoate + Pyruvate in the cytosol. isochorismatase (EC 3.3.2.1), encoded by ACS15_RS23310 or ACS15_RS26500 or ACS15_RS23315.

Aminophosphonate metabolism
- H2O + Phosphonoacetaldehyde => Acetaldehyde + phosphate in the cytosol. phosphonoacetaldehyde hydrolase (EC 3.11.1.1), encoded by ACS15_RS21235.

Oxidative phosphorylation
- H2O + Diphosphate => H+ + 2 phosphate in the cytosol. Inorganic Diphosphatase (EC 3.6.1.1), encoded by ACS15_RS12290.

Naphthalene degradation
- Naphthyl-2-methyl-succinic acid + Succinyl-CoA <=> Naphthyl-2-methyl-succinyl-CoA + Succinate in the cytosol. Acetyl-CoA:acetoacetyl-CoA transferase, alpha subunit (EC 2.8.3.8) (EC 2.8.3.-), encoded by ACS15_RS02255 and unknown gene.